Organism: Botrytis hyacinthi. Proteins placed by automatic annotation (unreviewed entries).

Sub-pathway: L-homocysteine from S-adenosyl-L-homocysteine
Step 1 of 1: adenosylhomocysteinase (EC 3.13.2.1). Genes: BHYA_0004g01660 (A0A4Z1H3M3)
  S-adenosyl-L-homocysteine + H2O = L-homocysteine + adenosine [RHEA:21708]

Pathway: L-homocysteine biosynthesis (amino-acid biosynthesis) in Botrytis hyacinthi.
